Organism: Zea mays CML333
Source: MaizeGDB_E2P2_CML333 E2P2 pathway table (computationally predicted pathway/genome database)

Reactions in order:
1. phytol + CTP => H+ + phytyl monophosphate + CDP (EC 2.7.1.182)
   enzyme: phytol kinase, encoded by Zm00026ab066880
2. phytyl monophosphate + a nucleoside triphosphate => phytyl diphosphate + a nucleoside diphosphate (EC 2.7.4)
   no enzyme is linked to this step in the database

Genes (1): Zm00026ab066880

This is the pathway phytol salvage pathway

Identifier: PWY-5107
Synonyms: phytyl-PP biosynthesis (from phytol); phytyl-diphosphate biosynthesis (from phytol)
Pathway class: Diterpenoid Biosynthesis
Linked pathways: phytyl diphosphate -> vitamin E biosynthesis (tocopherols) -> phylloquinol biosynthesis; phytol -> chlorophyll a degradation I
Evidence in the reference record: experimental
References: PMID 16306049, 16361393

Summary (from the reference record of this pathway):
General Information: During senescence chlorophyll is degraded by chlorophyllase. This results in the release of large amounts of chlorophyllide and phytol. Although the degradation pathway of chlorophyllide (see chlorophyll a degradation I) has been the subject of a number of studies, the fate of phytol is not so clear. It has been shown that chlorophyll degradation is linked to vitamin E biosynthesis (tocopherols) during senescence, prompting the hypothesis that phytol released from chlorophyll might be channeled into tocopherol synthesis via a salvage pathway. This view was further supported by the phenotype of the Arabidopsis phytol kinase mutant vte5-1. Blocking the first step of phytol salvage, the mutant seed tocopherol levels were reduced to 20% of the wild type[PMID 16361393]. Feeding experiments of Arabidopsis seedlings with radioactive phytol have indeed shown that, besides chlorophyll, free phytol is incorporated into tocopherol and a variety of undefined lipid esters [PMID 16306049]. Moreover, although it is unlikely that large amounts of phytol released from chlorophyll degradation be incorporated into phylloquinone, this compound was nevertheless identified as a product of phytol recycling along with the other lipid esters [PMID 16306049]. Enzymatic steps: Although both enzyme activities required for this pathway (phytol kinase and phytyl-P kinase activities) have been detected in plants, only the enzymes catalyzing the phytol kinase reaction has been isolated: a mutant involved in tocopherol biosynthesis in Arabidopsis (vte5-1) has been shown to be affected in phytyl-P formation. The gene affected by the mutation was subsequently shown to encode a protein with phytol kinase activity when heterologously expressed in E. coli[PMID 16361393].
